Alcoholic liver disease - Pipistrellus kuhlii (Kuhl's pipistrelle)
KEGG pathway pkl04936
Organism: Pipistrellus kuhlii (Kuhl's pipistrelle) (Eukaryotes > Animals > Mammals > Chiroptera)
Derived from the reference map by orthology, which does not show that the pathway is active here.
Class: Human Diseases > Endocrine and metabolic disease

## Interactions and regulation (reference wiring, genes placed by orthology)
* Key: -> activation, -| inhibition, => induced expression, =| repressed expression, --- binding, -+- dissociation, ..> indirect effect, -/- lost interaction, ... state change.
* 118705351 [C4] -> C3/118731250 [C3]
* C3/118731250 [C3] -> C3AR1
* C3AR1 -> NFKB1/RELA (indirect effect)
* NFKB1/RELA -/- NFKBIA
* NFKB1/RELA => TNF; IL1B; IL6; IL12A/IL12B; CXCL8
* C5 -> C5AR1
* C5AR1 -> NFKB1/RELA (indirect effect)
* CD14 -> TLR4
* TLR4 -> the complex of MYD88 + TIRAP
* Ethanol -> C1QA/C1QB/C1QC
* Ethanol -> IL17A (indirect effect)
* IL17A -> the complex of IL17RA + IL17RC
* the complex of IL17RA + IL17RC -> NFKBIA (indirect effect)
* the complex of LY96 + TLR4 -> TICAM1
* TICAM1 -> the complex of TRAF3 + TRAF6
* MYD88 -> the complex of IRAK1 + IRAK4
* the complex of IRAK1 + IRAK4 -> TRAF6
* TRAF6 -> the complex of MAP3K7 + TAB1 + TAB2
* the complex of MAP3K7 + TAB1 + TAB2 -> CHUK/IKBKB/IKBKG (phosphorylation)
* CHUK/IKBKB/IKBKG phosphorylates NFKBIA
* TRAF3 -> the complex of TBK1 + IKBKE
* the complex of TBK1 + IKBKE -> IRF3 (phosphorylation)
* IRF3 => IFNB1
* NFKB1/RELA => 118705328 [CXCL1_2_3]
* FASLG -> FAS
* FAS -> FADD
* FADD -> CASP8
* CASP8 -> CASP3
* TNF -> TNFRSF1A
* TNFRSF1A -> FADD; RIPK1
* TNFRSF1A -> SREBF1 (indirect effect)
* FADD -> CASP8
* RIPK1 -> the complex of MAP3K7 + TAB3 + TAB2
* the complex of MAP3K7 + TAB3 + TAB2 -> CHUK/IKBKB/IKBKG (phosphorylation)
* SREBF1 -> SREBF1 (indirect effect)
* SREBF1 => FASN; ACACA; SCD5/SCD; LPIN2/LPIN3/LPIN1
* TRA2B/TRA2A -> LPIN2/LPIN3/LPIN1
* LPIN2/LPIN3/LPIN1 -> the complex of PPARA + PPARGC1A
* LPIN2/LPIN3/LPIN1 -| SREBF1
* the complex of PPARA + PPARGC1A => CPT1A; ACADVL; ACADM; ACOX1/ACOX3; FABP1
* ADIPOQ -> ADIPOR1/ADIPOR2/118723945 [ADIPOR]
* ADIPOR1/ADIPOR2/118723945 [ADIPOR] -> Calcium cation (indirect effect)
* Calcium cation -> CAMKK2
* CAMKK2 -> PRKAA1 group (PRKAA1, PRKAA2, PRKAB2, PRKAB1, PRKAG2, PRKAG3, PRKAG1) (phosphorylation)
* PRKAA1 group -> PPARGC1A (phosphorylation)
* PRKAA1 group -| ACACB; ACACA (phosphorylation)
* PRKAA1 group -> NAD+
* PRKAA1 group -| SREBF1 (indirect effect)
* NAD+ -> SIRT1
* Ethanol -| ADIPOR1/ADIPOR2/118723945 [ADIPOR]; PRKAA1 group (indirect effect)
* Ethanol -> NOX4
* NOX4 -> Reactive oxygen species
* Reactive oxygen species -| AKT2/AKT1/AKT3
* Reactive oxygen species -> MAP3K5; MAP2K3/MAP2K6; MAP3K14
* MAP3K5 -> MAP2K4/MAP2K7
* MAP2K4/MAP2K7 -> MAPK9/MAPK10/MAPK8 (phosphorylation)
* AKT2/AKT1/AKT3 -> CTNNB1 (phosphorylation)
* AKT2/AKT1/AKT3 -| GSK3B (phosphorylation)
* GSK3B -| CTNNB1 (phosphorylation)
* CTNNB1 -> TCF7 group (TCF7, TCF7L1, TCF7L2, LEF1)
* TCF7 group => CCND1
* MAP2K3/MAP2K6 -> MAPK13 group (MAPK13, MAPK14, MAPK12, MAPK11)
* MAP3K14 -> CHUK/IKBKB/IKBKG
* NFKBIA -/- RELA/NFKB1
* Acetaldehyde -| PRKAA1 group (indirect effect)
* Malonyl-CoA -| CPT1A/CPT1B/CPT1C
* Reactive oxygen species -| PRKAA1 group (indirect effect)

## Genes
* 118703748: alcohol dehydrogenase class-3 isoform X1 [K00121; EC 1.1.1.284, 1.1.1.1]
* 118724133: alcohol dehydrogenase class-3-like isoform X1 [K00121; EC 1.1.1.284, 1.1.1.1]
* ALDH16A1 (118712187): aldehyde dehydrogenase family 16 member A1 isoform X1 [K00128; EC 1.2.1.3]
* 118715078: aldehyde dehydrogenase family 3 member A2-like [K00128; EC 1.2.1.3]
* ALDH1B1 (118716297): aldehyde dehydrogenase X, mitochondrial [K00128; EC 1.2.1.3]
* ALDH2 (118725462): aldehyde dehydrogenase, mitochondrial [K00128; EC 1.2.1.3]
* ALDH3A2 (118726827): aldehyde dehydrogenase family 3 member A2 isoform X1 [K00128; EC 1.2.1.3]
* ALDH9A1 (118721740): 4-trimethylaminobutyraldehyde dehydrogenase [K00149; EC 1.2.1.47, 1.2.1.3]
* ACOX1 (118704620): peroxisomal acyl-coenzyme A oxidase 1 isoform X1 [K00232; EC 1.3.3.6]
* ACOX3 (118707161): peroxisomal acyl-coenzyme A oxidase 3 isoform X1 [K00232; EC 1.3.3.6]
* ACADM (118723186): medium-chain specific acyl-CoA dehydrogenase, mitochondrial [K00249; EC 1.3.8.7]
* SCD5 (118704564): stearoyl-CoA desaturase 5 [K00507; EC 1.14.19.1]
* SCD (118719410): acyl-CoA desaturase [K00507; EC 1.14.19.1]
* FASN (118704582): fatty acid synthase [K00665; EC 2.3.1.85]
* ACACB (118725382): acetyl-CoA carboxylase 2 isoform X1 [K01946; EC 6.4.1.2, 6.3.4.14, 2.1.3.15]
* CTNNB1 (118715524): catenin beta-1 isoform X1 [K02105]
* CASP3 (118729116): caspase-3 isoform X1 [K02187; EC 3.4.22.56]
* FADD (118713371): FAS-associated death domain protein [K02373]
* NFKB1 (118703354): nuclear factor NF-kappa-B p105 subunit isoform X1 [K02580]
* TCF7 (118711889): transcription factor 7 isoform X1 [K02620]
* RIPK1 (118724462): receptor-interacting serine/threonine-protein kinase 1 isoform X1 [K02861; EC 2.7.11.1]
* GSK3B (118724168): glycogen synthase kinase-3 beta isoform X1 [K03083; EC 2.7.11.26]
* TNF (118716986): tumor necrosis factor [K03156]
* TNFRSF1A (118728672): tumor necrosis factor receptor superfamily member 1A [K03158]
* TRAF3 (118714100): TNF receptor-associated factor 3 isoform X1 [K03174]
* TRAF6 (118712509): TNF receptor-associated factor 6 [K03175; EC 2.3.2.27]
* C1QA (118722483): complement C1q subcomponent subunit A [K03986]
* C1QB (118722482): complement C1q subcomponent subunit B [K03987]
* C1QC (118722480): complement C1q subcomponent subunit C [K03988]
* 118705351: complement C4-B-like [K03989]
* 118731250: complement C3-like [K03990]
* C3 (118731258): complement C3 [K03990]
* C5 (118716110): complement C5 isoform X1 [K03994]
* C3AR1 (118730327): C3a anaphylatoxin chemotactic receptor [K04009]
* C5AR1 (118706769): C5a anaphylatoxin chemotactic receptor 1 [K04010]
* FASLG (118721567): tumor necrosis factor ligand superfamily member 6 [K04389]
* FAS (118719270): tumor necrosis factor receptor superfamily member 6 [K04390]
* CD14 (118711536): monocyte differentiation antigen CD14 isoform X1 [K04391]
* CASP8 (118709494): caspase-8 [K04398; EC 3.4.22.61]
* TAB1 (118728922): TGF-beta-activated kinase 1 and MAP3K7-binding protein 1 [K04403]
* TAB2 (118705059): TGF-beta-activated kinase 1 and MAP3K7-binding protein 2 isoform X1 [K04404]
* MAP3K5 (118705482): mitogen-activated protein kinase kinase kinase 5 isoform X1 [K04426; EC 2.7.11.25]
* MAP3K7 (118705284): mitogen-activated protein kinase kinase kinase 7 isoform X1 [K04427; EC 2.7.11.25]
* MAP2K4 (118726732): dual specificity mitogen-activated protein kinase kinase 4 isoform X1 [K04430; EC 2.7.12.2]
* MAP2K7 (118725973): dual specificity mitogen-activated protein kinase kinase 7 isoform X1 [K04431; EC 2.7.12.2]
* MAP2K3 (118721075): dual specificity mitogen-activated protein kinase kinase 3 [K04432; EC 2.7.12.2]
* MAP2K6 (118702109): dual specificity mitogen-activated protein kinase kinase 6 isoform X1 [K04433; EC 2.7.12.2]
* MAPK9 (118725940): mitogen-activated protein kinase 9 isoform X1 [K04440; EC 2.7.11.24]
* MAPK10 (118728660): mitogen-activated protein kinase 10 isoform X1 [K04440; EC 2.7.11.24]
* MAPK8 (118732117): mitogen-activated protein kinase 8 isoform X1 [K04440; EC 2.7.11.24]
* MAPK13 (118705126): mitogen-activated protein kinase 13 [K04441; EC 2.7.11.24]
* MAPK14 (118705127): mitogen-activated protein kinase 14 isoform X1 [K04441; EC 2.7.11.24]
* MAPK12 (118714740): mitogen-activated protein kinase 12 [K04441; EC 2.7.11.24]
* MAPK11 (118714741): mitogen-activated protein kinase 11 isoform X1 [K04441; EC 2.7.11.24]
* AKT2 (118702383): RAC-beta serine/threonine-protein kinase [K04456; EC 2.7.11.1]
* AKT1 (118714856): RAC-alpha serine/threonine-protein kinase isoform X1 [K04456; EC 2.7.11.1]
* AKT3 (118727672): RAC-gamma serine/threonine-protein kinase isoform X1 [K04456; EC 2.7.11.1]
* MAP3K14 (118726383): mitogen-activated protein kinase kinase kinase 14 isoform X1 [K04466; EC 2.7.11.25]
* CHUK (118719404): inhibitor of nuclear factor kappa-B kinase subunit alpha isoform X1 [K04467; EC 2.7.11.10]
* TCF7L1 (118717604): transcription factor 7-like 1 [K04490]
* TCF7L2 (118719486): transcription factor 7-like 2 isoform X1 [K04491]
* LEF1 (118702904): lymphoid enhancer-binding factor 1 isoform X1 [K04492]
* CCND1 (118712764): G1/S-specific cyclin-D1 isoform X1 [K04503]
* IL1B (118717646): interleukin-1 beta isoform X1 [K04519]
* MYD88 (118715489): myeloid differentiation primary response protein MyD88 isoform X1 [K04729]
* IRAK1 (118706455): interleukin-1 receptor-associated kinase 1 isoform X1 [K04730; EC 2.7.11.1]
* IRAK4 (118728234): interleukin-1 receptor-associated kinase 4 isoform X1 [K04733; EC 2.7.11.1]
* NFKBIA (118726764): NF-kappa-B inhibitor alpha [K04734]
* RELA (118706879): transcription factor p65 isoform X1 [K04735]
* IL17RA (118728944): interleukin 17 receptor A [K05164]
* IL17RC (118715196): interleukin 17 receptor C [K05166]
* LBP (118708038): lipopolysaccharide-binding protein [K05399]
* LY96 (118718367): lymphocyte antigen 96 [K05400]
* TIRAP (118725638): toll-interleukin 1 receptor (TIR) domain-containing adaptor protein [K05403]
* IL6 (118714203): interleukin-6 [K05405]
* IL12A (118722291): interleukin-12 subunit alpha [K05406]
* TBK1 (118730716): serine/threonine-protein kinase TBK1 isoform X1 [K05410; EC 2.7.11.10]
* IRF3 (118712200): interferon regulatory factor 3 isoform X1 [K05411]
* IFNB1 (118716770): interferon beta [K05415]
* IL12B (118710699): interleukin-12 subunit beta [K05425]
* IL17A (118705935): interleukin 17A [K05489]
* 118705328: C-X-C motif chemokine 1/2/3 [K05505]
* TICAM1 (118731340): TIR domain-containing adapter molecule 1 [K05842]
* SREBF1 (118726926): sterol regulatory element-binding protein 1 isoform X1 [K07197]
* PRKAA1 (118703868): 5'-AMP-activated protein kinase catalytic subunit alpha-1 isoform X1 [K07198; EC 2.7.11.31]
* PRKAA2 (118722747): 5'-AMP-activated protein kinase catalytic subunit alpha-2 isoform X1 [K07198; EC 2.7.11.31]
* PRKAB2 (118721717): 5'-AMP-activated protein kinase, regulatory beta subunit [K07199]
* PRKAB1 (118725279): 5'-AMP-activated protein kinase, regulatory beta subunit [K07199]
* PRKAG2 (118704752): 5'-AMP-activated protein kinase, regulatory gamma subunit [K07200]
* PRKAG3 (118717012): 5'-AMP-activated protein kinase, regulatory gamma subunit [K07200]
* PRKAG1 (118730321): 5'-AMP-activated protein kinase, regulatory gamma subunit [K07200]
* FOXO1 (118730644): forkhead box protein O1 [K07201]
* PPARGC1A (118708256): peroxisome proliferator-activated receptor gamma coactivator 1-alpha [K07202]
* IKBKB (118728482): inhibitor of nuclear factor kappa-B kinase subunit beta isoform X1 [K07209; EC 2.7.11.10]
* IKBKG (118706407): NF-kappa-B essential modulator isoform X1 [K07210]
* IKBKE (118721500): inhibitor of nuclear factor kappa-B kinase subunit epsilon isoform X1 [K07211; EC 2.7.11.10]
* PPARA (118708781): peroxisome proliferator-activated receptor alpha [K07294]
* ADIPOQ (118723927): adiponectin [K07296]
* ADIPOR1 (118710498): adiponectin receptor [K07297]
* 118723945: adiponectin receptor [K07297]
* ADIPOR2 (118728339): adiponectin receptor [K07297]
* CAMKK2 (118725458): calcium\/calmodulin-dependent protein kinase kinase 2 isoform X1 [K07359; EC 2.7.11.17]
* 118719546: cytochrome P450 2E1 [K07415; EC 1.14.14.-]
* FABP1 (118717638): fatty acid-binding protein 1, liver [K08750]
* CPT1A (118712857): carnitine O-palmitoyltransferase 1, liver isoform isoform X1 [K08765; EC 2.3.1.21]
* FOXO3 (118705865): forkhead box protein O3 [K09408]
* ACADVL (118726931): very long-chain specific acyl-CoA dehydrogenase, mitochondrial isoform X1 [K09479; EC 1.3.8.9]
* CXCL8 (118709059): interleukin-8 [K10030]
* TLR4 (118716098): toll-like receptor 4 [K10160]
* ACACA (118726635): acetyl-CoA carboxylase 1 isoform X1 [K11262; EC 6.4.1.2, 6.3.4.14, 2.1.3.15]
* SIRT1 (118719190): NAD-dependent protein deacetylase sirtuin-1 isoform X1 [K11411; EC 2.3.1.286]
* TAB3 (118719873): TAK1-binding protein 3 [K12793]
* TRA2B (118722542): transformer-2 protein [K12897]
* TRA2A (118727788): transformer-2 protein [K12897]
* ADH7 (118703676): all-trans-retinol dehydrogenase [NAD(+)] ADH7 [K13951; EC 1.1.1.1]
* 118703697: alcohol dehydrogenase E chain isoform X1 [K13951; EC 1.1.1.1]
* 118703728: alcohol dehydrogenase S chain-like [K13951; EC 1.1.1.1]
* 118703718: alcohol dehydrogenase 6-like [K13952; EC 1.1.1.1]
* 118703735: all-trans-retinol dehydrogenase [NAD(+)] ADH4-like isoform X1 [K13980; EC 1.1.1.1]
* 118721620: LOW QUALITY PROTEIN: all-trans-retinol dehydrogenase [NAD(+)] ADH4-like [K13980; EC 1.1.1.1]
* ALDH7A1 (118702745): alpha-aminoadipic semialdehyde dehydrogenase isoform X1 [K14085; EC 1.2.1.31, 1.2.1.8, 1.2.1.3]
* LPIN2 (118707401): phosphatidate phosphatase LPIN2 isoform X1 [K15728; EC 3.1.3.4]
* LPIN3 (118707842): phosphatidate phosphatase LPIN3 isoform X1 [K15728; EC 3.1.3.4]
* LPIN1 (118717051): phosphatidate phosphatase LPIN1 isoform X1 [K15728; EC 3.1.3.4]
* CPT1B (118714754): carnitine O-palmitoyltransferase 1, muscle isoform isoform X1 [K19523; EC 2.3.1.21]
* CPT1C (118712188): carnitine O-palmitoyltransferase 1, brain isoform isoform X1 [K19524; EC 2.3.1.21]
* NOX4 (118713091): NADPH oxidase 4 [K21423; EC 1.6.3.-]
